Organism: Micromonospora sagamiensis. Proteins placed by automatic annotation (unreviewed entries).

Sub-pathway: AMP from ADP
Step 1 of 1: adenylate kinase (EC 2.7.4.3). Genes: adk (JD81_00580, A0A562WBV3)
  AMP + ATP = 2 ADP [RHEA:12973]

Sub-pathway: AMP from adenine
Step 1 of 1: adenine phosphoribosyltransferase (EC 2.4.2.7). Genes: apt (JD81_03613, A0A562WIJ2)
  AMP + diphosphate = 5-phospho-alpha-D-ribose 1-diphosphate + adenine [RHEA:16609]

Pathway: AMP biosynthesis via salvage pathway (purine metabolism) in Micromonospora sagamiensis.
